Gut microbiome atlas model msp_0251: Folate biosynthesis
Organism: unclassified Prevotella (metagenomic species pangenome msp_0251)
14 reactions.
The model file names no subsystems; reactions are grouped by the subsystem or pathway that their identifiers have in BiGG, VMH, KEGG or MetaCyc, so a group may be only a fragment of its pathway.

1. GTP 7,8-8,9-dihydrolase, EC 3.5.4.16
   H2O + GTP => Formamidopyrimidine nucleoside triphosphate  (cytosol)

2. Formamidopyrimidine nucleoside triphosphate 7,8-8,9-dihydrolase, EC 3.5.4.16
   H2O + Formamidopyrimidine nucleoside triphosphate <=> Formate + H+ + 2,5-Diaminopyrimidine nucleoside triphosphate  (cytosol)

3. GTP 7,8-8,9-dihydrolase, EC 3.5.4.16, 6.-.-.-
   2,5-Diaminopyrimidine nucleoside triphosphate <=> 2,5-Diamino-6-(5'-triphosphoryl-3',4'-trihydroxy-2'-oxopentyl)- amino-4-oxopyrimidine  (cytosol)

4. 2-Amino-4-hydroxy-6-(erythro-1,2,3-trihydroxypropyl), EC 3.5.4.16
   2,5-Diamino-6-(5'-triphosphoryl-3',4'-trihydroxy-2'-oxopentyl)- amino-4-oxopyrimidine => H2O + 7,8-Dihydroneopterin 3'-triphosphate  (cytosol)

5. 2-Amino-4-hydroxy-6-(erythro-1,2,3-trihydroxypropyl), EC 4.2.3.12
   7,8-Dihydroneopterin 3'-triphosphate <=> H+ + Triphosphate + 6-Pyruvoyltetrahydropterin  (cytosol)

6. 2-Amino-4-hydroxy-6-(erythro-1,2,3-trihydroxypropyl), EC 3.1.3.1
   3 H2O + 7,8-Dihydroneopterin 3'-triphosphate => 3 Phosphate + 3 H+ + Dihydroneopterin  (cytosol)

7. 2-Amino-4-hydroxy-6-(D-erythro-1,2,3-trihydroxypropyl)-7,8-, EC 4.1.2.25
   Dihydroneopterin <=> Glycolaldehyde + 6-hydroxymethyl dihydropterin  (cytosol)

8. 2-Amino-4-hydroxy-6-hydroxymethyl-7,8-dihydropteridine:4-, EC 2.5.1.15
   ABEE + 6-hydroxymethyl dihydropterin => H2O + Dihydropteroate  (cytosol)

9. 7,8-dihydropteroate:L-glutamate ligase (ADP-forming), EC 6.3.2.12, 6.3.2.17
   ATP + L-Glutamate + Dihydropteroate => ADP + Phosphate + H+ + Dihydrofolate  (cytosol)

10. ATP:2-amino-4-hydroxy-6-hydroxymethyl-7,8-dihydropteridine, EC 2.7.6.3
   ATP + 6-hydroxymethyl dihydropterin => AMP + 2-Amino-4-hydroxy-6-hydroxymethyl-7-8-dihydropteridinediphosphate  (cytosol)

11. 2-Amino-4-hydroxy-6-hydroxymethyl-7,8-dihydropteridine-, EC 2.5.1.15
   ABEE + 2-Amino-4-hydroxy-6-hydroxymethyl-7-8-dihydropteridinediphosphate => PPi + Dihydropteroate  (cytosol)

12. Tetrahydrofolate:L-glutamate gamma-ligase (ADP-forming), EC 6.3.2.17
   ATP + L-Glutamate + Tetrahydrofolate => ADP + Phosphate + H+ + THF-L-glutamate  (cytosol)

13. NADH:6,7-dihydropteridine oxidoreductase, EC 1.5.1.34
   NADH + H+ + Dihydrobiopterin => NAD + Tetrahydrobiopterin  (cytosol)

14. NADPH:6,7-dihydropteridine oxidoreductase, EC 1.5.1.34
   NADPH + H+ + Dihydrobiopterin => NADP + Tetrahydrobiopterin  (cytosol)